A KEGG organism pathway
Organism: Paraburkholderia bonniea (Prokaryotes > Bacteria > Betaproteobacteria > Paraburkholderia)
The steps and any description are KEGG's general ones. This genome's genes are matched to them by orthology.

[Reactions]
UDP-glucose <=> UDP-glucuronate. UDP-glucose + H2O + 2 NAD+ <=> UDP-glucuronate + 2 NADH + 2 H+ (R00286, EC 1.1.1.22). Catalysed by UDPglucose 6-dehydrogenase: QS306_04930.
D-Glucose 1-phosphate => UDP-glucose. UTP + D-Glucose 1-phosphate <=> Diphosphate + UDP-glucose (R00289, EC 2.7.7.9). Catalysed by UTP--glucose-1-phosphate uridylyltransferase: galU (QS306_06880).
D-Mannonate <=> 2-Dehydro-3-deoxy-D-gluconate. D-Mannonate <=> 2-Dehydro-3-deoxy-D-gluconate + H2O (R05606, EC 4.2.1.8). Catalysed by mannonate dehydratase: QS306_11150.
L-Gulonate <=> D-Fructuronate. L-Gulonate + NAD+ <=> D-Fructuronate + NADH + H+ (R10848, EC 1.1.1.380). Catalysed by L-gulonate 5-dehydrogenase: QS306_11155.
D-Ribulose 5-phosphate <=> D-Xylulose 5-phosphate (R01529, EC 5.1.3.1). Catalysed by ribulose-phosphate 3-epimerase: rpe (QS306_02925).

The pathway described above: Pentose and glucuronate interconversions - Paraburkholderia bonniea
KEGG pathway pbon00040
Class: Metabolism > Carbohydrate metabolism
